Citrate cycle (TCA cycle) in Mycoplasmopsis californica
Subsystem of KBase model GCF_000695835.1, a genome-scale metabolic model of Mycoplasmopsis californica. It holds 3 reactions.
The model file names no subsystems; reactions are grouped by the subsystem or pathway that their identifiers have in BiGG, VMH, KEGG or MetaCyc, so a group may be only a fragment of its pathway.

reaction | equation | compartment | EC | gene rule | PMID
rxn00250_c0: Pyruvate:carbon-dioxide ligase (ADP-forming) | ATP + Pyruvate + H2CO3 -> ADP + Phosphate + Oxaloacetate + H+ | cytosol | 6.4.1.1 | - | -
rxn00799_c0: (S)-malate hydro-lyase (fumarate-forming) | L-Malate -> H2O + Fumarate | cytosol | 4.2.1.2 | - | -
rxn00505_c0: Isocitrate:NAD+ oxidoreductase (decarboxylating) | NAD + Isocitrate -> NADH + CO2 + 2-Oxoglutarate | cytosol | 1.1.1.286, 1.1.1.41 | - | -